A KEGG organism pathway
Organism: Grimontia hollisae (Prokaryotes > Bacteria > other Gammaproteobacteria > Grimontia)
Genes are placed on KEGG's reference pathway by orthology. The organism may not use every step.

Reaction sequence 1
Step 1: D-Erythrose 4-phosphate <=> 4-Phospho-D-erythronate. D-Erythrose 4-phosphate + NAD+ + H2O <=> 4-Phospho-D-erythronate + NADH + H+ (R01825, EC 1.2.1.72). Catalysed by D-erythrose 4-phosphate dehydrogenase: AL542_07005.
Step 2: 4-Phospho-D-erythronate <=> 2-Oxo-3-hydroxy-4-phosphobutanoate. 4-Phospho-D-erythronate + NAD+ <=> 2-Oxo-3-hydroxy-4-phosphobutanoate + NADH + H+ (R04210, EC 1.1.1.290). Catalysed by erythronate-4-phosphate dehydrogenase: AL542_05140.
Step 3: 2-Oxo-3-hydroxy-4-phosphobutanoate <=> O-Phospho-4-hydroxy-L-threonine. O-Phospho-4-hydroxy-L-threonine + 2-Oxoglutarate <=> 2-Oxo-3-hydroxy-4-phosphobutanoate + L-Glutamate (R05085, EC 2.6.1.52). Catalysed by phosphoserine aminotransferase: AL542_14735.
Step 4: O-Phospho-4-hydroxy-L-threonine => 2-Amino-3-oxo-4-phosphonooxybutyrate. O-Phospho-4-hydroxy-L-threonine + NAD+ <=> 2-Amino-3-oxo-4-phosphonooxybutyrate + NADH + H+ (R05681, EC 1.1.1.262). Catalysed by 4-hydroxythreonine-4-phosphate dehydrogenase: pdxA (AL542_11660).
Step 5: 2-Amino-3-oxo-4-phosphonooxybutyrate => 3-Amino-2-oxopropyl phosphate. 2-Amino-3-oxo-4-phosphonooxybutyrate <=> 3-Amino-2-oxopropyl phosphate + CO2 (R07406, EC 1.1.1.262). Catalysed by 4-hydroxythreonine-4-phosphate dehydrogenase: pdxA.
Step 6: 3-Amino-2-oxopropyl phosphate => Pyridoxine phosphate. 3-Amino-2-oxopropyl phosphate + 1-Deoxy-D-xylulose 5-phosphate <=> Pyridoxine phosphate + Orthophosphate + 2 H2O (R05838, EC 2.6.99.2). Catalysed by pyridoxine 5-phosphate synthase: AL542_06895.
Step 7: Pyridoxine phosphate => Pyridoxal phosphate. Pyridoxine phosphate + Oxygen <=> Hydrogen peroxide + Pyridoxal phosphate (R00278, EC 1.4.3.5). Catalysed by pyridoxamine 5'-phosphate oxidase: pdxH (AL542_00200).

Further reactions
* O-Phospho-4-hydroxy-L-threonine => 4-Hydroxy-L-threonine. O-Phospho-4-hydroxy-L-threonine + H2O <=> 4-Hydroxy-L-threonine + Orthophosphate (R05086, EC 4.2.3.1). Catalysed by threonine synthase: AL542_12330.
* Pyridoxine <=> Pyridoxal. Pyridoxine + Oxygen <=> Pyridoxal + Hydrogen peroxide (R01711, EC 1.4.3.5). Catalysed by pyridoxamine 5'-phosphate oxidase: pdxH.
* Pyridoxamine phosphate => Pyridoxal phosphate. Pyridoxamine phosphate + H2O + Oxygen <=> Pyridoxal phosphate + Ammonia + Hydrogen peroxide (R00277, EC 1.4.3.5). Catalysed by pyridoxamine 5'-phosphate oxidase: pdxH.
* Pyridoxamine <=> Pyridoxal. Pyridoxamine + H2O + Oxygen <=> Pyridoxal + Ammonia + Hydrogen peroxide (R01710, EC 1.4.3.5). Catalysed by pyridoxamine 5'-phosphate oxidase: pdxH.

The pathway described above: Vitamin B6 metabolism - Grimontia hollisae
KEGG pathway gho00750
Class: Metabolism > Metabolism of cofactors and vitamins

Modules complete in this genome
* Pyridoxal phosphate biosynthesis, erythrose-4P => pyridoxal-P (M00124)
